DNA replication in Achromobacter anxifer

Class: Genetic information processing. Proteins placed by automatic annotation (unreviewed entries).

Member: ribonucleoside-diphosphate reductase (EC 1.17.4.1). Genes: nrdB (LMG26858_02907, A0A6S7D6S8), LMG26858_02908 (A0A6S7DQC4)
  a 2'-deoxyribonucleoside 5'-diphosphate + [thioredoxin]-disulfide + H2O = a ribonucleoside 5'-diphosphate + [thioredoxin]-dithiol [RHEA:23252]
